A KEGG organism pathway
Organism: Geomonas paludis (Prokaryotes > Bacteria > Thermodesulfobacteriota > Geomonas)
The steps and any description are KEGG's general ones. This genome's genes are matched to them by orthology.

## Genes
- M1B72_05845: amino acid racemase [K01779; EC 5.1.1.13]

The pathway described above: Nonribosomal peptide structures - Geomonas paludis
KEGG pathway gpl01054
Class: Metabolism > Metabolism of terpenoids and polyketides
